One subsystem of Poxalicum (Penicillium-GEMs), a genome-scale metabolic model of Penicillium oxalicum: 10 reactions.
The model file names no subsystems; reactions are grouped by the subsystem or pathway that their identifiers have in BiGG, VMH, KEGG or MetaCyc, so a group may be only a fragment of its pathway.

- a glycyl-[tRNAgly] + an L-alanyl-[tRNAala] + an L-arginyl-[tRNAarg] + an L-asparaginyl-[tRNAasn] + an L-aspartyl-[tRNAAsn] + an L-cysteinyl-[tRNAcys] + an L-glutaminyl-[tRNAgln] + an L-glutamyl-[tRNAGlu] + an L-histidyl-[tRNAhis] + an L-isoleucyl-[tRNAile] + an L-leucyl-[tRNAleu] + an L-lysyl-[tRNAlys] + an L-methionyl-[elongator tRNAmet] + an L-phenylalanyl-[tRNAphe] + an L-prolyl-[tRNApro] + an L-seryl-[tRNAser] + an L-threonyl-[tRNAthr] + an L-tryptophanyl-[tRNAtrp] + an L-tyrosyl-[tRNAtyr] + an L-valyl-[tRNAval] + an L-asparaginyl-[tRNAasn] + an L-aspartyl-[tRNAAsn] + an L-glutaminyl-[tRNAgln] + an L-glutamyl-[tRNAGlu] + an L-isoleucyl-[tRNAile] + an L-methionyl-[elongator tRNAmet] + an L-threonyl-[tRNAthr] + an L-tryptophanyl-[tRNAtrp] + an L-tyrosyl-[tRNAtyr] + an N-formyl-L-methionyl-[initiator tRNAmet] → ARTPROT CCO-CYTOSOL no name + 20 transfer RNA + 10 part of biomass. artificial protein synthesis (included for connectivity), no gene assigned.
- 0.5311 glycine (GLY_CCO-CYTOSOL) + 0.6809 L-alanine (L-ALPHA-ALANINE_CCO-CYTOSOL) + 0.4986 L-arginine (ARG_CCO-CYTOSOL) + 0.278 L-asparagine (ASN_CCO-CYTOSOL) + 0.4414 L-aspartate (L-ASPARTATE_CCO-CYTOSOL) + 0.0962 L-cysteine (CYS_CCO-CYTOSOL) + 0.4856 L-glutamate (GLT_CCO-CYTOSOL) + 0.3271 L-glutamine (GLN_CCO-CYTOSOL) + 0.1971 L-histidine (HIS_CCO-CYTOSOL) + 0.3775 L-isoleucine (ILE_CCO-CYTOSOL) + 0.7049 L-leucine (LEU_CCO-CYTOSOL) + 0.3584 L-lysine (LYS_CCO-CYTOSOL) + 0.1757 L-methionine (MET_CCO-CYTOSOL) + 0.2904 L-phenylalanine (PHE_CCO-CYTOSOL) + 0.4824 L-proline (PRO_CCO-CYTOSOL) + 0.6826 L-serine (SER_CCO-CYTOSOL) + 0.4643 L-threonine (THR_CCO-CYTOSOL) + 0.1134 L-tryptophan (TRP_CCO-CYTOSOL) + 0.2083 L-tyrosine (TYR_CCO-CYTOSOL) + 0.4842 L-valine (VAL_CCO-CYTOSOL) → part of biomass. protein formation (mmol/g), no gene assigned.
- 0.04 part of biomass + 0.25 part of biomass + 0.0001 part of biomass + 0.01 part of biomass + 104 H2O + 0.45 part of biomass + 0.08 part of biomass + 0.035 part of biomass → biomass. biomass formation, no gene assigned.
- 0.25719 glycine (GLY_CCO-CYTOSOL) + 0.04822 L-2-aminoadipate + 1.0449 L-alanine (L-ALPHA-ALANINE_CCO-CYTOSOL) + 0.20897 L-arginine (ARG_CCO-CYTOSOL) + 0.27327 L-asparagine (ASN_CCO-CYTOSOL) + 0.46616 L-aspartate (L-ASPARTATE_CCO-CYTOSOL) + 0.04019 L-cysteine (CYS_CCO-CYTOSOL) + 2.0415 L-glutamate (GLT_CCO-CYTOSOL) + 1.3342 L-glutamine (GLN_CCO-CYTOSOL) + 0.22504 L-histidine (HIS_CCO-CYTOSOL) + 0.10448 L-isoleucine (ILE_CCO-CYTOSOL) + 0.1286 L-leucine (LEU_CCO-CYTOSOL) + 0.17682 L-lysine (LYS_CCO-CYTOSOL) + 0.04019 L-methionine (MET_CCO-CYTOSOL) + 0.04019 L-phenylalanine (PHE_CCO-CYTOSOL) + 0.41392 L-proline (PRO_CCO-CYTOSOL) + 0.37775 L-serine (SER_CCO-CYTOSOL) + 0.24916 L-threonine (THR_CCO-CYTOSOL) + 0.01607 L-tryptophan (TRP_CCO-CYTOSOL) + 0.04822 L-tyrosine (TYR_CCO-CYTOSOL) + 0.1286 L-valine (VAL_CCO-CYTOSOL) → part of biomass. amino acid pool (mmol/g), no gene assigned.
- 0.7557 dAMP + 0.7758 dCMP + 0.7758 dGMP + 0.7557 dTMP → part of biomass. DNA formation (mmol/g), no gene assigned.
- biotin + CoA + NADH + NADPH + siroheme + a tetrahydrofolate + thiamine diphosphate + FAD (FAD_CCO-MIT-LUM) + Folates + CPD-13734_CCO-MIT-LUM no name + UBIQUINOL-30_CCO-CYTOSOL → part of biomass. cofactor pool, no gene assigned.
- 4.14 ATP (ATP_CCO-CYTOSOL) + 4.14 H2O → 4.14 ADP (ADP_CCO-CYTOSOL) + 4.14 phosphate (Pi_CCO-CYTOSOL). ATP maintenance, no gene assigned.
- 0.79 AMP + 7.44 ATP (ATP_CCO-CYTOSOL) + 0.61 CMP + 0.89 GMP + 0.81 UMP → part of biomass. RNA formation (mmol/g), no gene assigned.
- 0.1652 alpha,alpha-trehalose (TREHALOSE_CCO-CYTOSOL) + 0.3304 GDP-alpha-D-mannose + 0.8261 UDP-alpha-D-galactose + 2.8088 UDP-alpha-D-glucose + 1.5421 UDP-N-acetyl-alpha-D-glucosamine → part of biomass + 0.3304 GDP + 5.177 UDP. cell wall and storage formation (mmol/g), no gene assigned.
- 0.04314 a cardiolipin + 0.3783 a phosphatidylcholine + 0.85994 an L-1-phosphatidylethanolamine + 0.00887 a 3-O-sn-phosphatidyl-L-serine → part of biomass. phospholipid formation (mmol/g), no gene assigned.

Subsystem: Formation of biomass